Malonyl-CoA biosynthesis in Salinisphaera hydrothermalis C41B8

Class: Lipid metabolism. Proteins placed by automatic annotation (unreviewed entries).

Sub-pathway: malonyl-CoA from acetyl-CoA
Step 1 of 1: biotin carboxylase (EC 6.3.4.14). Genes: C41B8_10188 (A0A084IL06)
  N(6)-biotinyl-L-lysyl-[protein] + hydrogencarbonate + ATP = N(6)-carboxybiotinyl-L-lysyl-[protein] + ADP + phosphate + H(+) [RHEA:13501]
Step 1 of 1: acetyl-CoA carboxytransferase (EC 2.1.3.15). Genes: accA (C41B8_11985, A0A084IK01), accD (C41B8_02062, A0A084IQ92)
  N(6)-carboxybiotinyl-L-lysyl-[protein] + acetyl-CoA = N(6)-biotinyl-L-lysyl-[protein] + malonyl-CoA [RHEA:54728]
